Reactions with no subsystem in Pantoea ananatis LMG 20103
Subsystem of EMBL GEMs Pantoea ananatis LMG 20103, a genome-scale metabolic model of Pantoea ananatis LMG 20103. It holds 18 reactions and 13 genes.

reaction | equation | compartment | EC | gene rule | PMID
FLDR: Flavodoxin reductase (NADPH) | H+ + NADPH + Flavodoxin (oxidized) - obsolete => NADP+ + Flavodoxin (reduced) - obsolete | cytosol | 1.19.1.1, 1.19.1. | (WP_006118431.1 and WP_013027699.1) or (WP_013024039.1 and WP_014604905.1) or (WP_013027050.1 and WP_013027699.1) | -
GRXR: Glutaredoxin reductase | Glutaredoxin (oxidized) + 2 Reduced glutathione => Glutaredoxin (reduced) + Oxidized glutathione | cytosol | 1.8.4.2 | WP_013025197.1 or WP_014605953.1 | -
SCYSSL_1: SCYSSL | 2 Reduced glutathione + S-Sulfo-L-cysteine <=> L-Cysteine + Oxidized glutathione + H+ + Sulfite | cytosol | - | - | -
SHSL1_1: O succinylhomoserine lyase  L cysteine | L-Cysteine + O-Succinyl-L-homoserine => H+ + Succinate + L Cystathionine | cytosol | - | - | -
CYSTGL_1: Cystathionine g lyase | H2O + L Cystathionine => 2-Oxobutanoate + L-Cysteine + Ammonium | cytosol | - | WP_013024653.1 | -
Growth: Biomass reaction | 0.000215957 10-Formyltetrahydrofolate + 0.497466 L-Alanine + 0.000215957 S-Adenosyl-L-methionine + 0.286451 L-Arginine + 0.233442 L-Asparagine + 0.233442 L-Aspartate + 52.4155 ATP + 0.00504062 Calcium + 0.00504062 Chloride + 0.000557809 CoA + 9.68419e-05 Co2+ + 0.129292 CTP + 0.000686609 Cu2+ + 0.0886878 L-Cysteine + 0.0253397 DATP + 0.0261638 DCTP + 0.0261638 DGTP + 0.0253397 DTTP + 0.000215957 FAD + 0.00650293 Fe2+ + 0.00756142 Fe3+ + 0.254849 L-Glutamine + 0.254849 L-Glutamate + 0.59329 Glycine + 0.208303 GTP + 47.0666 H2O + 0.0917461 L-Histidine + 0.281354 L-Isoleucine + 0.189029 Potassium + 0.436303 L-Leucine + 0.332324 L-Lysine + 0.148832 L-Methionine + 0.00840103 Magnesium + 0.000215957 5,10-Methylenetetrahydrofolate + 0.000669178 Mn2+ + 9.68419e-05 Menaquinol 8 + 0.00177318 NAD+ + 0.000432883 NADP+ + 0.179414 L-Phenylalanine + 0.214074 L-Proline + 0.000215957 Pyridoxal 5'-phosphate + 0.000215957 Riboflavin + 0.208977 L-Serine + 0.004201 Sulfate + 0.000215957 5,6,7,8-Tetrahydrofolate + 0.000215957 Thiamine diphosphate + 0.245675 L-Threonine + 0.0550478 L-Tryptophan + 0.133541 L-Tyrosine + 0.0968419 Undecaprenyl-diphospho-N-acetylmuramoyl-(N-acetylglucosamine)-L-ala-D-glu-meso-2,6-diaminopimeloyl-D-ala-D-ala + 0.139553 UTP + 0.409798 L-Valine + 0.000330231 Zinc => 52.2462 ADP + 52.2462 H+ + 52.242 Phosphate + 0.749462 Diphosphate | cytosol | - | - | -
H2CO3D2: Carboxylic acid dissociation | H+ + Bicarbonate <=> Carbonic acid | cytosol | - | - | -
HHDDI_1: 2-hydroxyhepta-2,4-diene-1,7-dioate isomerase | 2-Hydroxyhepta-2-4-dienedioate <=> 2-Oxohept-3-ene-1,7-dioate | cytosol | - | - | -
KARA1i: Acetohydroxy acid isomeroreductase | (S)-2-Acetolactate + H+ + NADPH => (R)-2,3-Dihydroxy-3-methylbutanoate + NADP+ | cytosol | 1.1.1.86 | WP_013027660.1 | -
KAT2: 3-ketoacyl-CoA thiolase | 3-Oxohexanoyl-CoA + CoA => Acetyl-CoA + Butanoyl-CoA | cytosol | 2.3.1.9 | WP_013024105.1 or WP_022623446.1 | -
POR_2: Pyruvate synthase | CoA + Pyruvate + Ferredoxin (oxidized form 4:2) <=> Acetyl-CoA + CO2 + H+ + Ferredoxin (reduced form 4:2) | cytosol | - | - | -
KAT3: 3-ketoacyl-CoA thiolase | 3-Oxooctanoyl-CoA + CoA => Acetyl-CoA + Hexanoyl-CoA (n-C6:0CoA) | cytosol | 2.3.1.9 | WP_013024105.1 or WP_022623446.1 | -
KAT4: 3-ketoacyl-CoA thiolase | 3-Oxodecanoyl-CoA + CoA => Acetyl-CoA + Octanoyl-CoA (n-C8:0CoA) | cytosol | 2.3.1.9 | WP_013024105.1 or WP_022623446.1 | -
KAT5: 3-ketoacyl-CoA thiolase | 3-Oxododecanoyl-CoA + CoA => Acetyl-CoA + Decanoyl-CoA (n-C10:0CoA) | cytosol | 2.3.1.9 | WP_013024105.1 or WP_022623446.1 | -
KAT6: 3-ketoacyl-CoA thiolase | 3-Oxotetradecanoyl-CoA + CoA => Acetyl-CoA + Dodecanoyl-CoA (n-C12:0CoA) | cytosol | 2.3.1.9 | WP_013024105.1 or WP_022623446.1 | -
KAT7: 3-ketoacyl-CoA thiolase | 3-Oxohexadecanoyl-CoA + CoA => Acetyl-CoA + Tetradecanoyl-CoA (n-C14:0CoA) | cytosol | 2.3.1.9 | WP_013024105.1 or WP_022623446.1 | -
PPTHpp: Phosphonate hydrogenase (periplasm) | H2O + Phosphonate => H2 + Phosphate | periplasm | - | WP_013025783.1 | -
XYLI2i: Xylose isomerase | D-Fructose => D-Glucose | cytosol | 5.3.1.5 | WP_013023947.1 | -

Genes: WP_013024653.1, WP_006118431.1, WP_013027699.1, WP_013024039.1, WP_014604905.1, WP_013027050.1, WP_013025197.1, WP_014605953.1, WP_013027660.1, WP_013024105.1, WP_022623446.1, WP_013025783.1, WP_013023947.1